Biotin biosynthesis in Qiania dongpingensis

Class: Cofactor biosynthesis. Proteins placed by automatic annotation (unreviewed entries).

Sub-pathway: biotin from 7,8-diaminononanoate
Step 2 of 2: biotin synthase (EC 2.8.1.6). Genes: bioB (H9Q78_08080, A0A7G9G0W7)
  (4R,5S)-dethiobiotin + (sulfur carrier)-SH + 2 reduced [2Fe-2S]-[ferredoxin] + 2 S-adenosyl-L-methionine = (sulfur carrier)-H + biotin + 2 5'-deoxyadenosine + 2 L-methionine + 2 oxidized [2Fe-2S]-[ferredoxin] [RHEA:22060]
